Glycogen metabolism in Aramus guarauna

Class: Glycan biosynthesis. Proteins placed by automatic annotation (unreviewed entries).

Other members. Genes: Phkb (ARAGUA_R05421, A0A7L1SHW8)
